L-lysine degradation via saccharopine pathway in Shewanella polaris

Class: Amino-acid degradation. Proteins placed by automatic annotation (unreviewed entries).

Sub-pathway: glutaryl-CoA from L-lysine
Step 6 of 6: dihydrolipoyllysine-residue succinyltransferase (EC 2.3.1.61). Genes: odhB (FH971_11710, A0A4Y5YGF8)
  N(6)-[(R)-dihydrolipoyl]-L-lysyl-[protein] + succinyl-CoA = N(6)-[(R)-S(8)-succinyldihydrolipoyl]-L-lysyl-[protein] + CoA [RHEA:15213]
